Pathway: Xylene degradation - Lactococcus formosensis
KEGG pathway lfo00622
Organism: Lactococcus formosensis (Prokaryotes > Bacteria > Bacilli > Lactococcus)
Derived from the reference map by orthology, which does not show that the pathway is active here.
Only part of this genome's gene assignments is listed here.
Class: Metabolism > Xenobiotics biodegradation and metabolism

Reactions
  4-Methylcatechol => 2-Hydroxy-5-methyl-cis,cis-muconic semialdehyde. 4-Methylcatechol + Oxygen <=> 2-Hydroxy-5-methyl-cis,cis-muconic semialdehyde (R05295, EC 1.13.11.2). Catalysed by catechol 2,3-dioxygenase: LMK00_08600.
  2-Hydroxy-5-methyl-cis,cis-muconate <=> 2-Oxo-5-methyl-cis-muconate (R05389, EC 5.3.2.6). Catalysed by 4-oxalocrotonate tautomerase: LMK00_09185.
  2,3-Dihydroxytoluene => 2-Hydroxy-6-keto-2,4-heptadienoate. 2,3-Dihydroxytoluene + Oxygen <=> 2-Hydroxy-6-keto-2,4-heptadienoate (R04089, EC 1.13.11.2). Catalysed by catechol 2,3-dioxygenase: LMK00_08600.
